Cholesterol metabolism - Trachypithecus francoisi (Francois's langur)
KEGG pathway tfn04979
Organism: Trachypithecus francoisi (Francois's langur) (Eukaryotes > Animals > Mammals > Primates)
Derived from the reference map by orthology, which does not show that the pathway is active here.
Class: Organismal Systems > Digestive system

Cholesterol is an essential component of mammalian cell membranes as well as a precursor of bile acids, vitamin D and steroid hormones. Cholesterol homeostasis in humans is regulated by well-balanced mechanisms of intestinal uptake, endogenous synthesis, transport in lipoprotein particles, and biliary excretion. Its abnormal metabolism can lead to increased risk for various endocrine disorders and cardiovascular diseases.

[Interactions and regulation (reference wiring, genes placed by orthology)]
* APOC2 activates LPL.
* ABCA1 binds APOA1.
* APOA1 activates LCAT.
* APOC1 activates LCAT.
* APOH activates LPL.
* ANGPTL8 activates ANGPTL3/ANGPTL4.
* ANGPTL3/ANGPTL4 inhibits LPL.
* APOA1 binds ABCA1.
* APOC1 inhibits CETP.
* APOB binds SORT1 and LDLR.
* PCSK9 inhibits LDLR by binding.
* LDLRAP1 binds LDLR.
* APOE binds LRP1/LRP2.
* LRPAP1 inhibits LRP1/LRP2.
* MYLIP ubiquitinates LDLR.
* NPC1 binds OSBPL5.
* VDAC1 group (VDAC1, VDAC2, VDAC3, 117098307 [VDAC1]) binds TSPO2/TSPO.
* TSPO2/TSPO binds VDAC1 group.
* VDAC1 group binds STAR.
* SORT1 binds APOB.

[Genes]
* 117094510: sterol 26-hydroxylase, mitochondrial [K00488; EC 1.14.15.15]
* 117079320: cytochrome P450 7A1 [K00489; EC 1.14.14.23]
* SOAT1 (117076693): sterol O-acyltransferase 1 [K00637; EC 2.3.1.26]
* SOAT2 (117090055): sterol O-acyltransferase 2 [K00637; EC 2.3.1.26]
* LCAT (117088469): phosphatidylcholine-sterol acyltransferase [K00650; EC 2.3.1.43]
* LIPA (117086234): lysosomal acid lipase/cholesteryl ester hydrolase [K01052; EC 3.1.1.13]
* LPL (117092871): lipoprotein lipase [K01059; EC 3.1.1.34]
* APOE (117091372): LOW QUALITY PROTEIN: apolipoprotein E [K04524]
* LRP1 (117089900): prolow-density lipoprotein receptor-related protein 1 [K04550]
* ABCA1 (117098885): phospholipid-transporting ATPase ABCA1 isoform X1 [K05641]
* ABCB11 (117094897): bile salt export pump [K05664]
* ABCG5 (117062387): ATP-binding cassette sub-family G member 5 isoform X1 [K05683]
* ABCG8 (117062385): ATP-binding cassette sub-family G member 8 isoform X1 [K05684]
* TSPO2 (117087179): translocator protein 2 [K05770]
* TSPO (117096361): translocator protein [K05770]
* VDAC1 (117065867): voltage-dependent anion-selective channel protein 1 [K05862]
* 117098307: voltage-dependent anion-selective channel protein 1-like [K05862]
* VAPA (117064153): vesicle-associated membrane protein-associated protein A [K06096]
* LRP2 (117094895): low density lipoprotein-related protein 2 [K06233]
* CD36 (117072041): platelet glycoprotein 4 isoform X1 [K06259]
* APOA1 (117080433): apolipoprotein A-I [K08757]
* APOA2 (117076370): apolipoprotein A-II [K08758]
* APOC3 (117080432): apolipoprotein C-III [K08759]
* APOA4 (117080430): apolipoprotein A-IV [K08760]
* PLTP (117068854): phospholipid transfer protein isoform X1 [K08761]
* ANGPTL4 (117076168): angiopoietin-related protein 4 [K08767]
* LPA (117096917): apolipoprotein(a) [K09644; EC 3.4.21.-]
* MYLIP (117086760): E3 ubiquitin-protein ligase MYLIP isoform X1 [K10637; EC 2.3.2.27]
* VAPB (117068988): vesicle-associated membrane protein-associated protein B [K10707]
* NPC1 (117064055): NPC intracellular cholesterol transporter 1 isoform X1 [K12385]
* SORT1 (117075729): sortilin isoform X1 [K12388]
* LDLR (117076836): low-density lipoprotein receptor [K12473]
* LDLRAP1 (117093093): low density lipoprotein receptor adapter protein 1 [K12474]
* PCSK9 (117091967): proprotein convertase subtilisin/kexin type 9 [K13050; EC 3.4.21.-]
* NPC2 (117069337): NPC intracellular cholesterol transporter 2 isoform X1 [K13443]
* SCARB1 (117089198): scavenger receptor class B member 1 isoform X1 [K13885]
* NCEH1 (117083739): neutral cholesterol ester hydrolase 1 [K14349; EC 3.1.1.-]
* APOB (117062632): LOW QUALITY PROTEIN: apolipoprotein B-100 [K14462]
* VDAC2 (117082746): voltage-dependent anion-selective channel protein 2 isoform X1 [K15040]
* VDAC3 (117095701): voltage-dependent anion-selective channel protein 3 isoform X1 [K15041]
* CETP (117087836): cholesteryl ester transfer protein isoform X1 [K16835]
* STAR (117094809): steroidogenic acute regulatory protein, mitochondrial [K16931]
* APOH (117067398): beta-2-glycoprotein 1 [K17305]
* OSBPL5 (117081795): oxysterol-binding protein-related protein 5 isoform X1 [K20464]
* LIPC (117070590): hepatic triacylglycerol lipase [K22283; EC 3.1.1.3]
* LIPG (117063913): endothelial lipase isoform X1 [K22284; EC 3.1.1.3]
* APOC1 (117091376): apolipoprotein C-I [K22286]
* APOC2 (117091375): apolipoprotein C-II [K22287]
* ANGPTL3 (117092009): angiopoietin-like 3 [K22288]
* ANGPTL8 (117074492): angiopoietin-like 8 [K22289]
* LRPAP1 (117085077): alpha-2-macroglobulin receptor-associated protein [K22290]
